Organism: Olea europaea
Source: MapMan bin assignment (PLAZA 5.0)

Genes assigned to this bin (2):
- Oeu023969.1
- Oeu060906.1

MapMan bin: Protein modification > glycosylation > N-linked glycosylation > complex N-glycan maturation > class-II glucosidase II heterodimer > subunit beta
Identifier: 18.1.1.6.2.2
Parent bin: Protein modification > glycosylation > N-linked glycosylation > complex N-glycan maturation > class-II glucosidase II heterodimer
